Putative Transporters in Geodermatophilus taihuensis DSM 45962
Subsystem of EMBL GEMs Geodermatophilus taihuensis DSM 45962, a genome-scale metabolic model of Geodermatophilus taihuensis DSM 45962. It holds 3 reactions.
The model file names no subsystems; reactions are grouped by the subsystem or pathway that their identifiers have in BiGG, VMH, KEGG or MetaCyc, so a group may be only a fragment of its pathway.

1. D-galactarte transport via proton symport, reversible (GALCTt2r)
   D-Galactarate [extracellular space] + H+ [extracellular space] ⇌ D-Galactarate [cytosol] + H+ [cytosol]

2. 3-hydroxycinnamic acid transport via proton symport, reversible (HCINNMt2r)
   3-hydroxycinnamic acid [extracellular space] + H+ [extracellular space] ⇌ 3-hydroxycinnamic acid [cytosol] + H+ [cytosol]

3. 3-(3-hydroxyphenyl)propionate transport via proton symport, reversible (HPPPNt2r)
   3-(3-hydroxy-phenyl)propionate [extracellular space] + H+ [extracellular space] ⇌ 3-(3-hydroxy-phenyl)propionate [cytosol] + H+ [cytosol]